Pathway: Non-homologous end-joining - Streptomyces clavuligerus
KEGG pathway sclf03450
Organism: Streptomyces clavuligerus (Prokaryotes > Bacteria > Actinomycetota > Streptomyces)
The steps and any description are KEGG's general ones. This genome's genes are matched to them by orthology.
Class: Genetic Information Processing > Replication and repair

## Genes
BB341_07935: Ku protein [K10979]
BB341_07940: ATP-dependent DNA ligase [K01971; EC 6.5.1.1]
